Lipopolysaccharide biosynthesis in Sphingobium subterraneum

Class: Bacterial outer membrane biogenesis. Proteins placed by automatic annotation (unreviewed entries).

Member: 3-deoxy-8-phosphooctulonate synthase (EC 2.5.1.55). Genes: kdsA (FHS92_000514, A0A841IVY0)
  D-arabinose 5-phosphate + phosphoenolpyruvate + H2O = 3-deoxy-alpha-D-manno-2-octulosonate-8-phosphate + phosphate [RHEA:14053]
